Tetrahydrofolate interconversion in Halarcobacter mediterraneus

Class: One-carbon metabolism. Proteins placed by automatic annotation (unreviewed entries).

Member: methylenetetrahydrofolate dehydrogenase (NADP(+)) (EC 1.5.1.5); methenyltetrahydrofolate cyclohydrolase (EC 3.5.4.9). Genes: folD (CP965_12580, A0A4Q1AUX1)
  (6R)-5,10-methylene-5,6,7,8-tetrahydrofolate + NADP(+) = (6R)-5,10-methenyltetrahydrofolate + NADPH [RHEA:22812]
  (6R)-5,10-methenyltetrahydrofolate + H2O = (6R)-10-formyltetrahydrofolate + H(+) [RHEA:23700]
Other members. Genes: CP965_04050 (A0A4Q1AWT9)
